L-cysteine biosynthesis in Planotetraspora phitsanulokensis

Class: Amino-acid biosynthesis. Proteins placed by automatic annotation (unreviewed entries).

Sub-pathway: L-cysteine from L-homocysteine and L-serine
Step 1 of 2: cystathionine beta-synthase (EC 4.2.1.22). Genes: Pph01_22020 (A0A8J3U752)
  L-homocysteine + L-serine = L,L-cystathionine + H2O [RHEA:10112]
